Pathway: Pentose phosphate pathway - Nanobdella aerobiophila
KEGG pathway naer00030
Organism: Nanobdella aerobiophila (Prokaryotes > Archaea > Nanobdellota > Nanobdella)
Derived from the reference map by orthology, which does not show that the pathway is active here.
Only part of this genome's gene assignments is listed here.
Class: Metabolism > Carbohydrate metabolism

The pentose phosphate pathway is a process of glucose turnover that produces NADPH as reducing equivalents and pentoses as essential parts of nucleotides. There are two different phases in the pathway. One is irreversible oxidative phase in which glucose-6P is converted to ribulose-5P by oxidative decarboxylation, and NADPH is generated. The other is reversible non-oxidative phase in which phosphorylated sugars are interconverted to generate xylulose-5P, ribulose-5P, and ribose-5P. Phosphoribosyl pyrophosphate (PRPP) formed from ribose-5P is an activated compound used in the biosynthesis of histidine and purine/pyrimidine nucleotides. This pathway map also shows the Entner-Doudoroff pathway where 6-P-gluconate is dehydrated and then cleaved into pyruvate and glyceraldehyde-3P.

## Reactions
D-Fructose 6-phosphate <=> alpha-D-Glucose 6-phosphate. alpha-D-Glucose 6-phosphate <=> D-Fructose 6-phosphate (R13199, EC 5.3.1.9). Catalysed by glucose/mannose-6-phosphate isomerase: MJ1_0566.
alpha-D-Glucose 6-phosphate <=> beta-D-Glucose 6-phosphate (R02739, EC 5.3.1.9). Catalysed by glucose/mannose-6-phosphate isomerase: MJ1_0566.
D-Fructose 1,6-bisphosphate <=> D-Glyceraldehyde 3-phosphate. D-Fructose 1,6-bisphosphate <=> Glycerone phosphate + D-Glyceraldehyde 3-phosphate (R01068, EC 4.1.2.13). Catalysed by fructose 1,6-bisphosphate aldolase/phosphatase: MJ1_0054.
D-Glyceraldehyde 3-phosphate => 3-Phospho-D-glycerate. D-Glyceraldehyde 3-phosphate + NADP+ + H2O <=> 3-Phospho-D-glycerate + NADPH + H+ (R01058, EC 1.2.1.90). Catalysed by glyceraldehyde-3-phosphate dehydrogenase [NAD(P)+]: MJ1_0538.
D-Glyceraldehyde 3-phosphate => 3-Phospho-D-glycerate. D-Glyceraldehyde 3-phosphate + NAD+ + H2O <=> 3-Phospho-D-glycerate + NADH + H+ (R10860, EC 1.2.1.90). Catalysed by glyceraldehyde-3-phosphate dehydrogenase [NAD(P)+]: MJ1_0538.
D-Fructose 1,6-bisphosphate => D-Fructose 6-phosphate. D-Fructose 1,6-bisphosphate + H2O <=> D-Fructose 6-phosphate + Orthophosphate (R00762, EC 3.1.3.11). Catalysed by fructose 1,6-bisphosphate aldolase/phosphatase: MJ1_0054.
alpha-D-Glucose 6-phosphate <=> beta-D-Fructose 6-phosphate (R02740, EC 5.3.1.9). Catalysed by glucose/mannose-6-phosphate isomerase: MJ1_0566.
